DUMP biosynthesis in Luteimonas terrae

Class: Pyrimidine metabolism. Proteins placed by automatic annotation (unreviewed entries).

Sub-pathway: dUMP from dCTP (dUTP route)
Step 1 of 2: dCTP deaminase (EC 3.5.4.13). Genes: dcd (E2F49_01080, A0A4R5UCA4)
  dCTP + H2O + H(+) = dUTP + NH4(+) [RHEA:22680]
Step 2 of 2: dUTP diphosphatase (EC 3.6.1.23). Genes: dut (E2F49_14890, A0A4R5U5L3)
  dUTP + H2O = dUMP + diphosphate + H(+) [RHEA:10248]
